Organism: Flagellimonas eckloniae. Proteins placed by automatic annotation (unreviewed entries).

Sub-pathway: acetyl-CoA from acetate
Step 1 of 2: acetate kinase (EC 2.7.2.1). Genes: ackA (AAY42_00910, A0A0Q1BVT8)
  acetate + ATP = acetyl phosphate + ADP [RHEA:11352]
Step 2 of 2: phosphate acetyltransferase (EC 2.3.1.8). Genes: AAY42_00905 (A0A0Q1BEP6)
  acetyl-CoA + phosphate = acetyl phosphate + CoA [RHEA:19521]

Pathway: acetyl-CoA biosynthesis (metabolic intermediate biosynthesis) in Flagellimonas eckloniae.
